MRFAP1L1
Organism: Homo sapiens
Evidence: text mining, prediction, high-throughput screens or automatic expansion of pathway diagrams; not curated as such by hand
Identifier: Q96HT8
Protein name: MORF4 family-associated protein 1-like 1

Text-mined or predicted regulation:
- Transcription factors without a cited paper, each regulates transcription of MRFAP1L1: CTCF [ARACNe-GTEx, PAZAR, DoRothEA confidence D]; ETS1, FOS, TFAP2C [PAZAR, DoRothEA confidence D]